LPS lipid A biosynthesis in Lutimaribacter pacificus

Class: Bacterial outer membrane biogenesis. Proteins placed by automatic annotation (unreviewed entries).

Member: UDP-N-acetylglucosamine diphosphorylase (EC 2.7.7.23); glucosamine-1-phosphate N-acetyltransferase (EC 2.3.1.157). Genes: glmU (SAMN05444142_101802, A0A1H0B2Y0)
  N-acetyl-alpha-D-glucosamine 1-phosphate + UTP + H(+) = UDP-N-acetyl-alpha-D-glucosamine + diphosphate [RHEA:13509]
  alpha-D-glucosamine 1-phosphate + acetyl-CoA = N-acetyl-alpha-D-glucosamine 1-phosphate + CoA + H(+) [RHEA:13725]
Member: UDP-3-O-(3-hydroxymyristoyl)glucosamine N-acyltransferase (EC 2.3.1.191). Genes: lpxD (SAMN05444142_10587, A0A1H0EVG6)
  a UDP-3-O-[(3R)-3-hydroxyacyl]-alpha-D-glucosamine + a (3R)-hydroxyacyl-[ACP] = a UDP-2-N,3-O-bis[(3R)-3-hydroxyacyl]-alpha-D-glucosamine + holo-[ACP] + H(+) [RHEA:53836]
